N(7)-methylguanine-tRNA biosynthesis in Brachypodium distachyon

Class: tRNA modification. Proteins placed by automatic annotation (unreviewed entries).

Member: tRNA (guanine(46)-N(7))-methyltransferase (EC 2.1.1.33). Genes: LOC100828367 (I1GZG0)
  guanosine(46) in tRNA + S-adenosyl-L-methionine = N(7)-methylguanosine(46) in tRNA + S-adenosyl-L-homocysteine [RHEA:42708]
Other members. Genes: LOC100845342 (I1GND0)
